Pathway: Alanine, aspartate and glutamate metabolism - Staphylococcus condimenti
KEGG pathway scv00250
Organism: Staphylococcus condimenti (Prokaryotes > Bacteria > Bacilli > Staphylococcus)
Derived from the reference map by orthology, which does not show that the pathway is active here.
Class: Metabolism > Amino acid metabolism

[GABA (gamma-Aminobutyrate) shunt (module M00027, partly present)]
1) L-Glutamate => 4-Aminobutanoate. Reaction R00261. No gene is listed for this step.
2) 4-Aminobutanoate <=> Succinate semialdehyde. 4-Aminobutanoate + 2-Oxoglutarate <=> Succinate semialdehyde + L-Glutamate (R01648, EC 2.6.1.19). Catalysed by 4-aminobutyrate aminotransferase: A4G25_06260; 4-aminobutyrate aminotransferase / (S)-3-amino-2-methylpropionate transaminase / 5-aminovalerate transaminase: A4G25_08360.
3) Succinate semialdehyde => Succinate. Succinate semialdehyde + NAD+ + H2O <=> Succinate + NADH + H+ (R00713, EC 1.2.1.16). Catalysed by succinate-semialdehyde dehydrogenase / glutarate-semialdehyde dehydrogenase: gabD (A4G25_08350), gabD (A4G25_08410). Alternatively: Succinate semialdehyde + NADP+ + H2O <=> Succinate + NADPH + H+ (R00714, EC 1.2.1.16, 1.2.1.79). Catalysed by succinate-semialdehyde dehydrogenase / glutarate-semialdehyde dehydrogenase: gabD.

[Further reactions]
  L-Glutamate <=> Ammonia + 2-Oxoglutarate. L-Glutamate + NAD+ + H2O <=> 2-Oxoglutarate + Ammonia + NADH + H+ (R00243, EC 1.4.1.2). Catalysed by glutamate dehydrogenase: A4G25_05090.
  L-Glutamate <=> Ammonia + 2-Oxoglutarate. L-Glutamate + NADP+ + H2O <=> 2-Oxoglutarate + Ammonia + NADPH + H+ (R00248, EC 1.4.1.13). Catalysed by glutamate synthase (NADPH) large chain: A4G25_07210; glutamate synthase (NADPH) small chain: A4G25_07205.
  L-Glutamine + 2-Oxoglutarate => L-Glutamate. 2 L-Glutamate + NADP+ <=> L-Glutamine + 2-Oxoglutarate + NADPH + H+ (R00114, EC 1.4.1.13). Catalysed by glutamate synthase (NADPH) large chain: A4G25_07210; glutamate synthase (NADPH) small chain: A4G25_07205.
  L-Glutamate => L-Glutamine. ATP + L-Glutamate + Ammonia <=> ADP + Orthophosphate + L-Glutamine (R00253, EC 6.3.1.2). Catalysed by glutamine synthetase: A4G25_02675, A4G25_08405.
  L-Glutamine => Ammonia + L-Glutamate. L-Glutamine + H2O <=> L-Glutamate + Ammonia (R00256, EC 3.5.1.2, 6.3.5.5). Catalysed by carbamoyl-phosphate synthase large subunit: A4G25_03300; carbamoyl-phosphate synthase small subunit: A4G25_03305; phosphoribosylformylglycinamidine synthase subunit PurQ / glutaminase: A4G25_04245.
  L-Glutamine => Carbamoyl phosphate. 2 ATP + L-Glutamine + HCO3- + H2O <=> 2 ADP + Orthophosphate + L-Glutamate + Carbamoyl phosphate (R00575, EC 6.3.5.5). Catalysed by carbamoyl-phosphate synthase large subunit: A4G25_03300; carbamoyl-phosphate synthase small subunit: A4G25_03305.
  2-Oxoglutaramate => 2-Oxoglutarate. 2-Oxoglutaramate + H2O <=> 2-Oxoglutarate + Ammonia (R00269, EC 3.5.1.3). Catalysed by omega-amidase: A4G25_12475.
  L-Glutamine => D-Glucosamine 6-phosphate. L-Glutamine + D-Fructose 6-phosphate <=> L-Glutamate + D-Glucosamine 6-phosphate (R00768, EC 2.6.1.16). Catalysed by glutamine---fructose-6-phosphate transaminase (isomerizing): A4G25_11880.
  L-Glutamine => 5-Phosphoribosylamine. 5-Phosphoribosylamine + Diphosphate + L-Glutamate <=> L-Glutamine + 5-Phospho-alpha-D-ribose 1-diphosphate + H2O (R01072, EC 2.4.2.14). Catalysed by amidophosphoribosyltransferase: A4G25_04235.
  (S)-1-Pyrroline-5-carboxylate <=> L-Glutamate. (S)-1-Pyrroline-5-carboxylate + NAD+ + 2 H2O <=> L-Glutamate + NADH + H+ (R00707, EC 1.2.1.88). Catalysed by 1-pyrroline-5-carboxylate dehydrogenase: A4G25_05100.
  (S)-1-Pyrroline-5-carboxylate <=> L-Glutamate. (S)-1-Pyrroline-5-carboxylate + NADP+ + 2 H2O <=> L-Glutamate + NADPH + H+ (R00708, EC 1.2.1.88). Catalysed by 1-pyrroline-5-carboxylate dehydrogenase: A4G25_05100.
  Pyruvate => L-Alanine. L-Alanine + NAD+ + H2O <=> Pyruvate + Ammonia + NADH + H+ (R00396, EC 1.4.1.1). Catalysed by alanine dehydrogenase: A4G25_00935.
  2-Oxosuccinamate => Oxaloacetate. 2-Oxosuccinamate + H2O <=> Oxaloacetate + Ammonia (R00348, EC 3.5.1.3). Catalysed by omega-amidase: A4G25_12475.
  L-Aspartate => Oxaloacetate. L-Aspartate + H2O + Oxygen <=> Oxaloacetate + Ammonia + Hydrogen peroxide (R00357, EC 1.4.3.16). Catalysed by L-aspartate oxidase: A4G25_00475.
  L-Asparagine => L-Aspartate. L-Asparagine + H2O <=> L-Aspartate + Ammonia (R00485, EC 3.5.1.1). Catalysed by L-asparaginase: A4G25_01920.
  L-Aspartate => N6-(1,2-Dicarboxyethyl)-AMP. GTP + IMP + L-Aspartate <=> GDP + Orthophosphate + N6-(1,2-Dicarboxyethyl)-AMP (R01135, EC 6.3.4.4). Catalysed by adenylosuccinate synthase: A4G25_07900.
  N6-(1,2-Dicarboxyethyl)-AMP => Fumarate. N6-(1,2-Dicarboxyethyl)-AMP <=> Fumarate + AMP (R01083, EC 4.3.2.2). Catalysed by adenylosuccinate lyase: A4G25_12650.
  L-Aspartate => N-Carbamoyl-L-aspartate. Carbamoyl phosphate + L-Aspartate <=> Orthophosphate + N-Carbamoyl-L-aspartate (R01397, EC 2.1.3.2). Catalysed by aspartate carbamoyltransferase catalytic subunit: A4G25_03315.
  L-Aspartate => N-(L-Arginino)succinate. ATP + L-Citrulline + L-Aspartate <=> AMP + Diphosphate + N-(L-Arginino)succinate (R01954, EC 6.3.4.5). Catalysed by argininosuccinate synthase: A4G25_05075.
  N-(L-Arginino)succinate => Fumarate. N-(L-Arginino)succinate <=> Fumarate + L-Arginine (R01086, EC 4.3.2.1). Catalysed by argininosuccinate lyase: A4G25_05080.
